Organism: Clostridium putrefaciens. Proteins placed by automatic annotation (unreviewed entries).

Sub-pathway: (S)-dihydroorotate from bicarbonate
Step 2 of 3: aspartate carbamoyltransferase (EC 2.1.3.2). Genes: pyrB (NCTC9836_01660, A0A381J7T3)
  carbamoyl phosphate + L-aspartate = N-carbamoyl-L-aspartate + phosphate + H(+) [RHEA:20013]

Sub-pathway: orotate from (S)-dihydroorotate (NAD(+) route)
Step 1 of 1: dihydroorotate dehydrogenase (NAD(+)) (EC 1.3.1.14). Genes: pyrD (NCTC9836_01655, A0A381J876)
  (S)-dihydroorotate + NAD(+) = orotate + NADH + H(+) [RHEA:13513]
  (S)-dihydroorotate + A = orotate + AH2 [RHEA:18073]

Sub-pathway: UMP from orotate
Step 1 of 2: orotate phosphoribosyltransferase (EC 2.4.2.10). Genes: pyrE (NCTC9836_01654, A0A381J7R9)
  orotidine 5'-phosphate + diphosphate = orotate + 5-phospho-alpha-D-ribose 1-diphosphate [RHEA:10380]
Step 2 of 2: orotidine-5'-phosphate decarboxylase (EC 4.1.1.23). Genes: pyrF (NCTC9836_01657, A0A381JAA4)
  orotidine 5'-phosphate + H(+) = UMP + CO2 [RHEA:11596]

Not placed at a step:
Other members. Genes: pyrK_2 (NCTC9836_01656, A0A381JA56)

Pathway: UMP biosynthesis via de novo pathway (pyrimidine metabolism) in Clostridium putrefaciens.
